MapMan bin: 25 > 1 > 2 > 4
Species: Solanum tuberosum
Database: MapMan bin assignment (Mercator4 v7, UniTato)
Identifier: 25.1.2.4
Parent bin: Nutrient uptake > nitrogen assimilation > nitrate uptake system
Child terms with annotated genes: 25 > 1 > 2 > 4 > 2 (2); 25 > 1 > 2 > 4 > 1 (1)

25 > 1 > 2 > 4 > 2 (2):
Soltu.DM.08G004830, Soltu.DM.08G029670

25 > 1 > 2 > 4 > 1 (1):
Soltu.DM.03G027300
